Transport, extracellular in Lactobacillus versmoldensis DSM 14857 KCTC 3814
Subsystem of AGORA2 Lactobacillus versmoldensis DSM 14857 KCTC 3814, a genome-scale metabolic model of Lactobacillus versmoldensis DSM 14857 KCTC 3814, version 2.01. It holds 139 reactions and 87 genes.
Reactions are grouped by the subsystem they have in other AGORA2 strains.

1. meso-2,6-Diaminoheptanedioate transport via proton symport, reversible (26DAPt2r)
   meso-2,6-Diaminoheptanedioate [extracellular] + H+ [extracellular] ⇌ meso-2,6-Diaminoheptanedioate [cytoplasm] + H+ [cytoplasm]

2. Acetaldehyde Reversible Transport (ACALDt)
   Acetaldehyde [extracellular] ⇌ Acetaldehyde [cytoplasm]

3. N-Acetyl-D-glucosamine transport via PEP:Pyr PTS (ACGApts), EC 2.7.1.69
   N-acetyl-D-glucosamine [extracellular] + Phosphoenolpyruvate [cytoplasm] → N-acetyl-D-glucosamine 6-phosphate(2-) [cytoplasm] + Pyruvate [cytoplasm]
   Genes: FC27_RS07490 and unknown genes

4. acetate transporter (ACtr)
   Acetate [extracellular] ⇌ Acetate [cytoplasm]

5. Adenosylcobalamin transport via ABC system (ADOCBLabc)
   Adenosylcobalamin [extracellular] + ATP [cytoplasm] + H2O [cytoplasm] → Adenosylcobalamin [cytoplasm] + ADP [cytoplasm] + H+ [cytoplasm] + phosphate [cytoplasm]
   Genes: unknown genes and FC27_RS04015

6. L-alanyl-L-aspartate transport via ABC system (ALAASPabc)
   L-alanyl-L-aspartate [extracellular] + ATP [cytoplasm] + H2O [cytoplasm] → ADP [cytoplasm] + L-alanyl-L-aspartate [cytoplasm] + H+ [cytoplasm] + phosphate [cytoplasm]
   Genes: FC27_RS10230 or FC27_RS10240 or FC27_RS10235 or FC27_RS10250

7. L-alanyl-L-glutamine transport via ABC system (ALAGLNabc)
   L-alanyl-L-glutamine [extracellular] + ATP [cytoplasm] + H2O [cytoplasm] → ADP [cytoplasm] + L-alanyl-L-glutamine [cytoplasm] + H+ [cytoplasm] + phosphate [cytoplasm]
   Genes: FC27_RS10230 or FC27_RS10240 or FC27_RS10235 or FC27_RS10250

8. L-alanyl-L-glutamate transport via ABC system (ALAGLUabc)
   L-alanyl-L-glutamate [extracellular] + ATP [cytoplasm] + H2O [cytoplasm] → ADP [cytoplasm] + L-alanyl-L-glutamate [cytoplasm] + H+ [cytoplasm] + phosphate [cytoplasm]
   Genes: FC27_RS10230 or FC27_RS10240 or FC27_RS10235 or FC27_RS10250

9. L-alanylglycine transport via ABC system (ALAGLYabc)
   L-alanylglycine [extracellular] + ATP [cytoplasm] + H2O [cytoplasm] → ADP [cytoplasm] + L-alanylglycine [cytoplasm] + H+ [cytoplasm] + phosphate [cytoplasm]
   Genes: FC27_RS10230 or FC27_RS10240 or FC27_RS10235 or FC27_RS10250

10. L-alanyl-L-histidine transport via ABC system (ALAHISabc)
   L-alanyl-L-histidine [extracellular] + ATP [cytoplasm] + H2O [cytoplasm] → ADP [cytoplasm] + L-alanyl-L-histidine [cytoplasm] + H+ [cytoplasm] + phosphate [cytoplasm]
   Genes: FC27_RS10230 or FC27_RS10240 or FC27_RS10235 or FC27_RS10250

11. L-alanyl-L-leucine transport via ABC system (ALALEUabc)
   L-alanyl-L-leucine [extracellular] + ATP [cytoplasm] + H2O [cytoplasm] → ADP [cytoplasm] + L-alanyl-L-leucine [cytoplasm] + H+ [cytoplasm] + phosphate [cytoplasm]
   Genes: FC27_RS10230 or FC27_RS10240 or FC27_RS10235 or FC27_RS10250

12. L-alanyl-L-threonine transport via ABC system (ALATHRabc)
   L-alanyl-L-threonine [extracellular] + ATP [cytoplasm] + H2O [cytoplasm] → ADP [cytoplasm] + L-alanyl-L-threonine [cytoplasm] + H+ [cytoplasm] + phosphate [cytoplasm]
   Genes: FC27_RS10230 or FC27_RS10240 or FC27_RS10235 or FC27_RS10250

13. arbutin transport via PEP:Pyr PTS (ARBTpts)
   Arbutin [extracellular] + Phosphoenolpyruvate [cytoplasm] → Arbutin 6-phosphate [cytoplasm] + Pyruvate [cytoplasm]
   Genes: unknown genes and FC27_RS07490

14. L-arabinose transport via proton symport (ARBt2r)
   L-arabinose [extracellular] + H+ [extracellular] ⇌ L-arabinose [cytoplasm] + H+ [cytoplasm]
   Genes: FC27_RS01725

15. arsenobetaine transport in via ABC system (ARSENBabc)
   Arsenobetaine [extracellular] + ATP [cytoplasm] + H2O [cytoplasm] → ADP [cytoplasm] + Arsenobetaine [cytoplasm] + H+ [cytoplasm] + phosphate [cytoplasm]
   Genes: FC27_RS08105 and FC27_RS08110 and unknown gene

16. butanesulfonate transport via ABC system (BUTSO3abc)
   ATP [cytoplasm] + butanesulfonate [extracellular] + H2O [cytoplasm] → ADP [cytoplasm] + butanesulfonate [cytoplasm] + H+ [cytoplasm] + phosphate [cytoplasm]
   Genes: (FC27_RS09845 or FC27_RS06245) and (FC27_RS06250 or FC27_RS09850) and FC27_RS09860

17. Calcium transport via proton antiport, irreversible (CAt4i)
   calcium(2+) [extracellular] + H+ [cytoplasm] → calcium(2+) [cytoplasm] + H+ [extracellular]

18. Cob(1)alamin transport via ABC system (CBL1abc), EC 3.6.3.33
   ATP [cytoplasm] + Cob(I)alamin [extracellular] + H2O [cytoplasm] → ADP [cytoplasm] + Cob(I)alamin [cytoplasm] + H+ [cytoplasm] + phosphate [cytoplasm]
   Genes: unknown genes and FC27_RS04015

19. Cob(II)alamin transport via ABC system (CBL2abc)
   ATP [cytoplasm] + Cob(II)alamin [extracellular] + H2O [cytoplasm] → ADP [cytoplasm] + Cob(II)alamin [cytoplasm] + H+ [cytoplasm] + phosphate [cytoplasm]
   Genes: unknown genes and FC27_RS04015

20. cadmium transport out via ABC system (CD2abc1), EC 3.6.3.3, 3.6.3.46
   ATP [cytoplasm] + Cadmium [cytoplasm] + H2O [cytoplasm] → ADP [cytoplasm] + Cadmium [extracellular] + H+ [cytoplasm] + phosphate [cytoplasm]
   Genes: FC27_RS07055 or FC27_RS07155 or FC27_RS06830 or FC27_RS05190 or FC27_RS08780 or FC27_RS06210

21. cadmium transport out via antiport, reversible (CD2t6r)
   Cadmium [cytoplasm] + H+ [extracellular] + potassium [extracellular] ⇌ Cadmium [extracellular] + H+ [cytoplasm] + potassium [cytoplasm]
   Genes: FC27_RS07855

22. potassium transport via uniport reversible (facilitated diffusion) (Kt1r)
   potassium [extracellular] ⇌ potassium [cytoplasm]

23. Zinc transport out via antiport (ZN2t4)
   H+ [extracellular] + potassium [extracellular] + Zinc [cytoplasm] ⇌ H+ [cytoplasm] + potassium [cytoplasm] + Zinc [extracellular]
   Genes: FC27_RS07855

24. zinc transport via ABC system (ZNabc), EC 3.6.3.5
   ATP [cytoplasm] + H2O [cytoplasm] + Zinc [extracellular] → ADP [cytoplasm] + H+ [cytoplasm] + phosphate [cytoplasm] + Zinc [cytoplasm]
   Genes: FC27_RS11150 and FC27_RS11155 and FC27_RS11160

25. cellobiose transport via PEPPyr PTS (CELBpts)
   cellobiose [extracellular] + Phosphoenolpyruvate [cytoplasm] → 6-Phospho-beta-D-glucosyl-(1,4)-D-glucose [cytoplasm] + Pyruvate [cytoplasm]
   Genes: (FC27_RS09155 and FC27_RS06430) or FC27_RS06435

26. L-cysteinylglycine transport via ABC system (CGLYabc)
   ATP [cytoplasm] + L-cysteinylglycine [extracellular] + H2O [cytoplasm] → ADP [cytoplasm] + L-cysteinylglycine [cytoplasm] + H+ [cytoplasm] + phosphate [cytoplasm]
   Genes: FC27_RS10230 or FC27_RS10240 or FC27_RS10235 or FC27_RS10250

27. choline transport via ABC system (CHLabc)
   ATP [cytoplasm] + Choline [extracellular] + H2O [cytoplasm] → ADP [cytoplasm] + Choline [cytoplasm] + H+ [cytoplasm] + phosphate [cytoplasm]
   Genes: FC27_RS04635 and FC27_RS04620 and FC27_RS04625 and FC27_RS04630

28. Choline ABC transport (CHOLabc)
   ATP [cytoplasm] + Choline sulfate [extracellular] + H2O [cytoplasm] → ADP [cytoplasm] + Choline sulfate [cytoplasm] + H+ [cytoplasm] + phosphate [cytoplasm]
   Genes: FC27_RS04630 and FC27_RS04635 and FC27_RS04620 and FC27_RS04625

29. CO2 Transporter via Diffusion (CO2t)
   CO2 [extracellular] ⇌ CO2 [cytoplasm]

30. cobalt transport in/out via permease (no H+) (COBALTt5)
   Co2+ [cytoplasm] ⇌ Co2+ [extracellular]

31. L-carnitine transport via ABC system (CRNabc)
   ATP [cytoplasm] + L-Carnitine [extracellular] + H2O [cytoplasm] → ADP [cytoplasm] + L-Carnitine [cytoplasm] + H+ [cytoplasm] + phosphate [cytoplasm]
   Genes: FC27_RS04620 and FC27_RS04625 and FC27_RS04635 and FC27_RS04630

32. Crotono-betaine ABC transport (CTBTabc)
   ATP [cytoplasm] + crotonobetaine [extracellular] + H2O [cytoplasm] → ADP [cytoplasm] + crotonobetaine [cytoplasm] + H+ [cytoplasm] + phosphate [cytoplasm]
   Genes: FC27_RS08105 and unknown gene and FC27_RS08110

33. diacetyl transport out via proton antiport (DACTt3)
   Diacetyl [cytoplasm] + H+ [extracellular] → Diacetyl [extracellular] + H+ [cytoplasm]

34. D-Alanine Transport via Proton Symport (DALAt2r)
   D-alanine [extracellular] + H+ [extracellular] ⇌ D-alanine [cytoplasm] + H+ [cytoplasm]
   Genes: FC27_RS03130 or (unknown gene and FC27_RS03130)

35. Dextrin uptake via ABC transporter (DEXTRINabc)
   ATP [cytoplasm] + Dextrin [extracellular] + H2O [cytoplasm] → ADP [cytoplasm] + Dextrin [cytoplasm] + H+ [cytoplasm] + phosphate [cytoplasm]

36. Gemcitabine (2,2-difluorodeoxycytidine) Purine nucleoside ABC transporter (DFDCYTDabc)
   ATP [cytoplasm] + Gemcitabine [extracellular] + H2O [cytoplasm] → ADP [cytoplasm] + Gemcitabine [cytoplasm] + H+ [cytoplasm] + phosphate [cytoplasm]

37. 2,2-Difluorodeoxyuridine export (DFDURIte)
   2,2-Difluorodeoxyuridine [cytoplasm] → 2,2-Difluorodeoxyuridine [extracellular]

38. Deoxyribose transport via ABC system (DRIBabc)
   ATP [cytoplasm] + 2-deoxy-D-ribose [extracellular] + H2O [cytoplasm] → ADP [cytoplasm] + 2-deoxy-D-ribose [cytoplasm] + H+ [cytoplasm] + phosphate [cytoplasm]
   Genes: unknown genes and FC27_RS09060

39. d_Serine transport via proton symport (DSERt2r)
   H+ [extracellular] + D-serine [extracellular] ⇌ H+ [cytoplasm] + D-serine [cytoplasm]
   Genes: FC27_RS03130

40. D-Lactate Transport via Proton Symport (D_LACt2)
   H+ [extracellular] + D-lactate [extracellular] ⇌ H+ [cytoplasm] + D-lactate [cytoplasm]

41. ethanesulfonate transport via ABC system (ETHSO3abc)
   ATP [cytoplasm] + ethanesulfonate [extracellular] + H2O [cytoplasm] → ADP [cytoplasm] + ethanesulfonate [cytoplasm] + H+ [cytoplasm] + phosphate [cytoplasm]
   Genes: (FC27_RS06250 or FC27_RS09850) and FC27_RS09860 and (FC27_RS06245 or FC27_RS09845)

42. ethanol reversible transport via proton symport (ETOHt2r)
   Ethanol [extracellular] + H+ [extracellular] ⇌ Ethanol [cytoplasm] + H+ [cytoplasm]

43. iron (II) transport via ABC system (FE2abc)
   ATP [cytoplasm] + Fe2+ [extracellular] + H2O [cytoplasm] → ADP [cytoplasm] + Fe2+ [cytoplasm] + H+ [cytoplasm] + phosphate [cytoplasm]

44. iron (III) transport via ABC system (FE3abc), EC 3.6.3.30
   ATP [cytoplasm] + Fe3+ [extracellular] + H2O [cytoplasm] → ADP [cytoplasm] + Fe3+ [cytoplasm] + H+ [cytoplasm] + phosphate [cytoplasm]

45. Folate Transport via Proton Symport (FOLt)
   Folate [extracellular] + H+ [extracellular] ⇌ Folate [cytoplasm] + H+ [cytoplasm]

46. D-fructose transport via PEP:Pyr PTS (FRUpts)
   D-Fructose [extracellular] + Phosphoenolpyruvate [cytoplasm] → D-Fructose 1-phosphate [cytoplasm] + Pyruvate [cytoplasm]
   Genes: FC27_RS02455 and FC27_RS02455 and FC27_RS07490 and FC27_RS02455 and unknown gene

47. Galactitol transport via PEP:Pyr PTS (GALTpts)
   galactitol [extracellular] + Phosphoenolpyruvate [cytoplasm] → Galactitol 1-phosphate [cytoplasm] + Pyruvate [cytoplasm]
   Genes: FC27_RS07490 and unknown genes

48. D-galactose transport via ABC system (GALabc), EC 3.6.3.17
   ATP [cytoplasm] + D-Galactose [extracellular] + H2O [cytoplasm] → ADP [cytoplasm] + D-Galactose [cytoplasm] + H+ [cytoplasm] + phosphate [cytoplasm]

49. Galactose Transport (Uniport) (GALt1r)
   D-Galactose [extracellular] ⇌ D-Galactose [cytoplasm]

50. D-Galactose Transport via Proton Symport (GALt2_2i)
   D-Galactose [extracellular] + 2 H+ [extracellular] → D-Galactose [cytoplasm] + 2 H+ [cytoplasm]
   Genes: FC27_RS01725

51. D-glucosamine transport via PEP:Pyr PTS (GAMpts)
   D-Glucosamine [extracellular] + Phosphoenolpyruvate [cytoplasm] → D-Glucosamine 6-phosphate [cytoplasm] + Pyruvate [cytoplasm]
   Genes: FC27_RS07490 and unknown gene

52. gbbtn[c] ABC transport (GBBTNabc)
   ATP [cytoplasm] + gamma-butyrobetaine [extracellular] + H2O [cytoplasm] → ADP [cytoplasm] + gamma-butyrobetaine [cytoplasm] + H+ [cytoplasm] + phosphate [cytoplasm]
   Genes: FC27_RS08110 and unknown gene and FC27_RS08105

53. D-gluconate transport via proton symport, reversible (GLCNt2r)
   D-gluconate [extracellular] + H+ [extracellular] ⇌ D-gluconate [cytoplasm] + H+ [cytoplasm]
   Genes: FC27_RS10025

54. D-glucose transport via ABC system (GLCabc), EC 3.6.3.17
   ATP [cytoplasm] + D-glucose [extracellular] + H2O [cytoplasm] → ADP [cytoplasm] + D-glucose [cytoplasm] + H+ [cytoplasm] + phosphate [cytoplasm]

55. D-glucose transport via PEP:Pyr PTS (GLCpts)
   D-glucose [extracellular] + Phosphoenolpyruvate [cytoplasm] → D-Glucose 6-phosphate [cytoplasm] + Pyruvate [cytoplasm]
   Genes: unknown gene and FC27_RS07490 and unknown genes

56. L-glutamine transport via ABC system (GLNabc), EC 3.6.3.21
   ATP [cytoplasm] + L-glutamine [extracellular] + H2O [cytoplasm] → ADP [cytoplasm] + L-glutamine [cytoplasm] + H+ [cytoplasm] + phosphate [cytoplasm]
   Genes: (FC27_RS05990 or FC27_RS05970) and FC27_RS05995 and unknown gene

57. L-glutamate transport via proton symport, reversible (GLUt2r)
   L-glutamate [extracellular] + H+ [extracellular] ⇌ L-glutamate [cytoplasm] + H+ [cytoplasm]
   Genes: FC27_RS04715

58. Glycyl-L-asparagine transport via ABC system (GLYASNabc)
   ATP [cytoplasm] + Glycyl-L-asparagine [extracellular] + H2O [cytoplasm] → ADP [cytoplasm] + Glycyl-L-asparagine [cytoplasm] + H+ [cytoplasm] + phosphate [cytoplasm]
   Genes: FC27_RS10230 or FC27_RS10240 or FC27_RS10235 or FC27_RS10250

59. Glycyl-L-aspartate transport via ABC system (GLYASPabc)
   ATP [cytoplasm] + Glycyl-L-aspartate [extracellular] + H2O [cytoplasm] → ADP [cytoplasm] + Glycyl-L-aspartate [cytoplasm] + H+ [cytoplasm] + phosphate [cytoplasm]
   Genes: FC27_RS10230 or FC27_RS10240 or FC27_RS10235 or FC27_RS10250

60. Glycine betaine transport via ABC system (GLYBabc)
   ATP [cytoplasm] + glycine betaine [extracellular] + H2O [cytoplasm] → ADP [cytoplasm] + glycine betaine [cytoplasm] + H+ [cytoplasm] + phosphate [cytoplasm]
   Genes: (FC27_RS08110 and unknown gene and FC27_RS08105) or FC27_RS06660 or FC27_RS06655 or FC27_RS08110

61. sn-Glycerol 3-phosphate transport via ABC system (GLYC3Pabc), EC 3.6.3.20
   ATP [cytoplasm] + Glycerol 3-phosphate [extracellular] + H2O [cytoplasm] → ADP [cytoplasm] + Glycerol 3-phosphate [cytoplasm] + H+ [cytoplasm] + phosphate [cytoplasm]
   Genes: FC27_RS04665 or FC27_RS04680 or FC27_RS04675 or FC27_RS04670

62. glycerol-3-phosphate transport in via proton symport irreversible (GLYC3Pti)
   Glycerol 3-phosphate [extracellular] + H+ [extracellular] → Glycerol 3-phosphate [cytoplasm] + H+ [cytoplasm]
   Genes: FC27_RS05815

63. Gly-Cys ABC transporter (GLYCYSabc)
   ATP [cytoplasm] + Gly-Cys [extracellular] + H2O [cytoplasm] → ADP [cytoplasm] + Gly-Cys [cytoplasm] + H+ [cytoplasm] + phosphate [cytoplasm]
   Genes: FC27_RS10230 or FC27_RS10240 or FC27_RS10235 or FC27_RS10250

64. Glycerol Transport via Channel (GLYCt)
   Glycerol [cytoplasm] ⇌ Glycerol [extracellular]
   Genes: FC27_RS11100 or FC27_RS04135

65. Glycyl-L-glutamine transport via ABC system (GLYGLNabc)
   ATP [cytoplasm] + Glycyl-L-glutamine [extracellular] + H2O [cytoplasm] → ADP [cytoplasm] + Glycyl-L-glutamine [cytoplasm] + H+ [cytoplasm] + phosphate [cytoplasm]
   Genes: FC27_RS10230 or FC27_RS10240 or FC27_RS10235 or FC27_RS10250

66. Glycyl-L-glutamate transport via ABC system (GLYGLUabc)
   ATP [cytoplasm] + Glycyl-L-glutamate [extracellular] + H2O [cytoplasm] → ADP [cytoplasm] + Glycyl-L-glutamate [cytoplasm] + H+ [cytoplasm] + phosphate [cytoplasm]
   Genes: FC27_RS10230 or FC27_RS10240 or FC27_RS10235 or FC27_RS10250

67. Transport of Glycylleucine by the Apical Pept1 Amino Acid Transporters (GLYLEUPEPT1tc)
   Glycylleucine [extracellular] + H+ [extracellular] → Glycylleucine [cytoplasm] + H+ [cytoplasm]
   Genes: FC27_RS10230 or FC27_RS10240 or FC27_RS10235 or FC27_RS10250

68. Glycyl-L-methionine transport via ABC system (GLYMETabc)
   ATP [cytoplasm] + Glycyl-L-methionine [extracellular] + H2O [cytoplasm] → ADP [cytoplasm] + Glycyl-L-methionine [cytoplasm] + H+ [cytoplasm] + phosphate [cytoplasm]
   Genes: FC27_RS10230 or FC27_RS10240 or FC27_RS10235 or FC27_RS10250

69. Glycyl-L-phenylalanine transport via ABC system (GLYPHEabc)
   ATP [cytoplasm] + Glycylphenylalanine [extracellular] + H2O [cytoplasm] → ADP [cytoplasm] + Glycylphenylalanine [cytoplasm] + H+ [cytoplasm] + phosphate [cytoplasm]
   Genes: FC27_RS10230 or FC27_RS10240 or FC27_RS10235 or FC27_RS10250

70. Glycyl-L-proline transport via ABC system (GLYPROabc)
   ATP [cytoplasm] + Glycylproline [extracellular] + H2O [cytoplasm] → ADP [cytoplasm] + Glycylproline [cytoplasm] + H+ [cytoplasm] + phosphate [cytoplasm]
   Genes: FC27_RS10230 or FC27_RS10240 or FC27_RS10235 or FC27_RS10250

71. Glycyl-L-tyrosine transport via ABC system (GLYTYRabc)
   ATP [cytoplasm] + Glycyl-L-tyrosine [extracellular] + H2O [cytoplasm] → ADP [cytoplasm] + Glycyl-L-tyrosine [cytoplasm] + H+ [cytoplasm] + phosphate [cytoplasm]
   Genes: FC27_RS10230 or FC27_RS10240 or FC27_RS10235 or FC27_RS10250

72. Glycine Reversible Transport via Proton Symport (GLYt2r)
   Glycine [extracellular] + H+ [extracellular] ⇌ Glycine [cytoplasm] + H+ [cytoplasm]
   Genes: FC27_RS03130

73. H2O Transport via Diffusion (H2Ot)
   H2O [extracellular] ⇌ H2O [cytoplasm]

74. Heme transport via ABC system (HEMEti), EC 3.6.3.41
   ATP [cytoplasm] + H2O [cytoplasm] + Protoheme [extracellular] → ADP [cytoplasm] + H+ [cytoplasm] + Protoheme [cytoplasm] + phosphate [cytoplasm]

75. hexanesulfonate transport via ABC system (HEXSabc)
   ATP [cytoplasm] + H2O [cytoplasm] + hexanesulfonate [extracellular] → ADP [cytoplasm] + H+ [cytoplasm] + hexanesulfonate [cytoplasm] + phosphate [cytoplasm]
   Genes: (FC27_RS06250 or FC27_RS09850) and FC27_RS09860 and (FC27_RS06245 or FC27_RS09845)

76. Mercury (Hg+2) ABC transporter (HG2abc)
   ATP [cytoplasm] + H2O [cytoplasm] + Hg2+ [cytoplasm] → ADP [cytoplasm] + H+ [cytoplasm] + Hg2+ [extracellular] + phosphate [cytoplasm]
   Genes: FC27_RS06210 or FC27_RS05190 or FC27_RS08780 or FC27_RS06830 or FC27_RS07155 or FC27_RS07055

77. Hypoxanthine Transport (HYXNt)
   Hypoxanthine [extracellular] ⇌ Hypoxanthine [cytoplasm]
   Genes: FC27_RS02205

78. L-isoleucine reversible transport via proton symport (ILEt2r)
   H+ [extracellular] + L-isoleucine [extracellular] ⇌ H+ [cytoplasm] + L-isoleucine [cytoplasm]
   Genes: FC27_RS07395

79. isethionate transport via ABC system (ISETACabc)
   ATP [cytoplasm] + H2O [cytoplasm] + Isethionic acid [extracellular] → ADP [cytoplasm] + H+ [cytoplasm] + Isethionic acid [cytoplasm] + phosphate [cytoplasm]
   Genes: FC27_RS09860 and (FC27_RS06250 or FC27_RS09850) and (FC27_RS09845 or FC27_RS06245)

80. Lactulose transport via proton symport (LACTLt)
   H+ [extracellular] + Lactulose [extracellular] ⇌ H+ [cytoplasm] + Lactulose [cytoplasm]

81. lactose transport via ABC system (import) (LCTSabc)
   ATP [cytoplasm] + H2O [cytoplasm] + Lactose [extracellular] → ADP [cytoplasm] + H+ [cytoplasm] + Lactose [cytoplasm] + phosphate [cytoplasm]

82. L-cysteate transport via ABC system (LCYSTabc)
   L-cysteate(1-) [extracellular] + ATP [cytoplasm] + H2O [cytoplasm] → L-cysteate(1-) [cytoplasm] + ADP [cytoplasm] + H+ [cytoplasm] + phosphate [cytoplasm]
   Genes: (FC27_RS06250 or FC27_RS09850) and FC27_RS09860 and (FC27_RS09845 or FC27_RS06245)

83. L-leucine reversible transport via proton symport (LEUt2r)
   H+ [extracellular] + L-leucine [extracellular] ⇌ H+ [cytoplasm] + L-leucine [cytoplasm]
   Genes: FC27_RS07395

84. L-lysine reversible transport via proton symport (LYSt2r)
   H+ [extracellular] + L-lysine [extracellular] ⇌ H+ [cytoplasm] + L-lysine [cytoplasm]
   Genes: FC27_RS11215

85. L-Lactate Reversible Transport via Proton Symport (L_LACt2r)
   H+ [extracellular] + L-lactate [extracellular] ⇌ H+ [cytoplasm] + L-lactate [cytoplasm]
   Genes: FC27_RS05085

86. maltose transport via ABC system (MALTabc), EC 3.6.3.19
   ATP [cytoplasm] + H2O [cytoplasm] + Maltose [extracellular] → ADP [cytoplasm] + H+ [cytoplasm] + Maltose [cytoplasm] + phosphate [cytoplasm]

87. maltose transport via PEP:Pyr PTS (MALTpts)
   Maltose [extracellular] + Phosphoenolpyruvate [cytoplasm] → Maltose 6-phosphate [cytoplasm] + Pyruvate [cytoplasm]
   Genes: FC27_RS07490 and unknown genes

88. mannotriose transport via ABC transporter (MANTRabc)
   ATP [cytoplasm] + H2O [cytoplasm] + mannotriose (beta-1,4) [extracellular] → ADP [cytoplasm] + H+ [cytoplasm] + mannotriose (beta-1,4) [cytoplasm] + phosphate [cytoplasm]

89. D-mannose transport via PEP:Pyr PTS (MANpts)
   D-Mannose [extracellular] + Phosphoenolpyruvate [cytoplasm] → D-Mannose 6-phosphate [cytoplasm] + Pyruvate [cytoplasm]
   Genes: FC27_RS09190 or (FC27_RS07490 and FC27_RS09180 and unknown gene and FC27_RS09185 and FC27_RS09180)

90. melibiose transport via ABC system (import) (MELIBabc)
   ATP [cytoplasm] + H2O [cytoplasm] + Melibiose [extracellular] → ADP [cytoplasm] + H+ [cytoplasm] + Melibiose [cytoplasm] + phosphate [cytoplasm]

91. L-methionyl-L-alanine transport via ABC system (METALAabc)
   ATP [cytoplasm] + H2O [cytoplasm] + L-methionyl-L-alanine [extracellular] → ADP [cytoplasm] + H+ [cytoplasm] + L-methionyl-L-alanine [cytoplasm] + phosphate [cytoplasm]
   Genes: FC27_RS10230 or FC27_RS10240 or FC27_RS10235 or FC27_RS10250

92. D-methionine transport via ABC system (METDabc)
   ATP [cytoplasm] + H2O [cytoplasm] + D-Methionine [extracellular] → ADP [cytoplasm] + H+ [cytoplasm] + D-Methionine [cytoplasm] + phosphate [cytoplasm]
   Genes: unknown gene and FC27_RS02360 and (FC27_RS02355 or FC27_RS03080 or FC27_RS08700 or FC27_RS02380 or FC27_RS02375)

93. L-methionine S-oxide transport via ABC system (METSOX1abc)
   ATP [cytoplasm] + H2O [cytoplasm] + L-Methionine Sulfoxide [extracellular] → ADP [cytoplasm] + H+ [cytoplasm] + L-Methionine Sulfoxide [cytoplasm] + phosphate [cytoplasm]
   Genes: unknown gene and FC27_RS02360 and (FC27_RS02375 or FC27_RS02380 or FC27_RS08700 or FC27_RS03080 or FC27_RS02355)

94. L-methionine R-oxide transport via ABC system (METSOX2abc)
   ATP [cytoplasm] + H2O [cytoplasm] + L-methionine-R-sulfoxide [extracellular] → ADP [cytoplasm] + H+ [cytoplasm] + L-methionine-R-sulfoxide [cytoplasm] + phosphate [cytoplasm]
   Genes: FC27_RS02360 and (FC27_RS03080 or FC27_RS02355 or FC27_RS02375 or FC27_RS02380 or FC27_RS08700) and unknown gene

95. L-methionine transport via ABC system (METabc)
   ATP [cytoplasm] + H2O [cytoplasm] + L-methionine [extracellular] → ADP [cytoplasm] + H+ [cytoplasm] + L-methionine [cytoplasm] + phosphate [cytoplasm]
   Genes: (FC27_RS02355 or FC27_RS03080 or FC27_RS02380 or FC27_RS08700 or FC27_RS02375) and FC27_RS02360 and unknown gene

96. magnesium transport via ABC system (MG2abc), EC 3.6.3.2
   ATP [cytoplasm] + H2O [cytoplasm] + magnesium [extracellular] → ADP [cytoplasm] + H+ [cytoplasm] + magnesium [cytoplasm] + phosphate [cytoplasm]

97. mannitol transport via PEP:Pyr PTS (MNLpts)
   D-Mannitol [extracellular] + Phosphoenolpyruvate [cytoplasm] → D-Mannitol 1-phosphate [cytoplasm] + Pyruvate [cytoplasm]
   Genes: unknown genes and FC27_RS07490 and unknown gene

98. manganese transport in via proton symport (MNt2)
   H+ [extracellular] + Mn2+ [extracellular] → H+ [cytoplasm] + Mn2+ [cytoplasm]
   Genes: FC27_RS05165 or FC27_RS07580

99. MOPS transport via ABC system (MOPSabc)
   ATP [cytoplasm] + H2O [cytoplasm] + 3-(n-Morpholino)Propanesulfonic Acid [extracellular] → ADP [cytoplasm] + H+ [cytoplasm] + 3-(n-Morpholino)Propanesulfonic Acid [cytoplasm] + phosphate [cytoplasm]
   Genes: FC27_RS09860 and (FC27_RS06250 or FC27_RS09850) and (FC27_RS06245 or FC27_RS09845)

100. methanesulfonate transport via ABC system (periplasm) (MSO3abc)
   ATP [cytoplasm] + H2O [cytoplasm] + methanesulfonate [extracellular] → ADP [cytoplasm] + H+ [cytoplasm] + methanesulfonate [cytoplasm] + phosphate [cytoplasm]
   Genes: FC27_RS09860 and (FC27_RS06250 or FC27_RS09850) and (FC27_RS09845 or FC27_RS06245)

101. Sodium Proton Antiporter (H:Na Is 1:1) (NAt3_1)
   H+ [extracellular] + Sodium [cytoplasm] ⇌ H+ [cytoplasm] + Sodium [extracellular]
   Genes: FC27_RS11065 or FC27_RS03340 or FC27_RS05095 or FC27_RS03590 or (unknown gene and (FC27_RS03340 or FC27_RS11065 or FC27_RS05095 or FC27_RS03590))

102. Uptake of Nicotinamide Acid (NCAMUP)
   Nicotinamide [extracellular] → Nicotinamide [cytoplasm]

103. Transport of Ammonium ion (NH4tb), EC 3.2.1.18
   Ammonium [extracellular] ⇌ Ammonium [cytoplasm]

104. nitrite transport in via proton symport, reversible (NO2t2r)
   H+ [extracellular] + Nitrite [extracellular] ⇌ H+ [cytoplasm] + Nitrite [cytoplasm]
   Genes: FC27_RS04040

105. nitrate transport via ABC system (NO3abc)
   ATP [cytoplasm] + H2O [cytoplasm] + Nitrate [extracellular] → ADP [cytoplasm] + H+ [cytoplasm] + Nitrate [cytoplasm] + phosphate [cytoplasm]
   Genes: FC27_RS06255 or FC27_RS06240

106. nitrate transport in via proton symport (NO3t2)
   H+ [extracellular] + Nitrate [extracellular] → H+ [cytoplasm] + Nitrate [cytoplasm]
   Genes: FC27_RS04040

107. O2 transport in via diffusion (O2t5i)
   O2 [extracellular] → O2 [cytoplasm]

108. Octadecanoate transport via proton symport (OCDCAt2)
   H+ [extracellular] + octadecanoate (n-C18:0) [extracellular] → H+ [cytoplasm] + octadecanoate (n-C18:0) [cytoplasm]

109. Lead (Pb+2) ABC transporter (PBt)
   ATP [cytoplasm] + H2O [cytoplasm] + Lead [cytoplasm] → ADP [cytoplasm] + H+ [cytoplasm] + Lead [extracellular] + phosphate [cytoplasm]
   Genes: FC27_RS06210 or FC27_RS05190 or FC27_RS08780 or FC27_RS06830 or FC27_RS07155 or FC27_RS07055

110. L-phenylalanine reversible transport via proton symport (PHEt2r)
   H+ [extracellular] + L-phenylalanine [extracellular] ⇌ H+ [cytoplasm] + L-phenylalanine [cytoplasm]

111. phosphate transport via ABC system (PIabc), EC 3.6.3.27
   ATP [cytoplasm] + H2O [cytoplasm] + phosphate [extracellular] → ADP [cytoplasm] + H+ [cytoplasm] + 2 phosphate [cytoplasm]
   Genes: (FC27_RS06130 or FC27_RS03670) and (FC27_RS03655 or FC27_RS06145 or FC27_RS03650) and (FC27_RS03665 or FC27_RS06135) and (FC27_RS06140 or FC27_RS03660)

112. Pantothenate sodium symporter (PNTOt4)
   Sodium [extracellular] + (R)-Pantothenate [extracellular] → Sodium [cytoplasm] + (R)-Pantothenate [cytoplasm]

113. L-proline transport via ABC system (PROabc)
   ATP [cytoplasm] + H2O [cytoplasm] + L-proline [extracellular] → ADP [cytoplasm] + H+ [cytoplasm] + phosphate [cytoplasm] + L-proline [cytoplasm]
   Genes: FC27_RS06660 or FC27_RS06655

114. riboflavin transport in via proton symport reversible (RIBFLVt2r)
   H+ [extracellular] + Riboflavin [extracellular] ⇌ H+ [cytoplasm] + Riboflavin [cytoplasm]
   Genes: FC27_RS10510

115. salicin transport via PEP:Pyr PTS (SALCpts)
   Phosphoenolpyruvate [cytoplasm] + Salicin [extracellular] → Pyruvate [cytoplasm] + Salicin 6-phosphate [cytoplasm]
   Genes: unknown gene and FC27_RS07490 and unknown genes

116. D sorbitol transport via PEPPyr PTS (SBTpts)
   Phosphoenolpyruvate [cytoplasm] + D-glucitol [extracellular] → Pyruvate [cytoplasm] + D-Sorbitol 6-phosphate [cytoplasm]
   Genes: FC27_RS07490 and unknown genes

117. L-serine reversible transport via proton symport (SERt2r)
   H+ [extracellular] + L-serine [extracellular] ⇌ H+ [cytoplasm] + L-serine [cytoplasm]
   Genes: FC27_RS03130

118. Siroheme transport via ABC system (SHEMEabc)
   ATP [cytoplasm] + H2O [cytoplasm] + Siroheme [extracellular] → ADP [cytoplasm] + H+ [cytoplasm] + phosphate [cytoplasm] + Siroheme [cytoplasm]

119. sulfate transport in via proton symport (SO4t2)
   H+ [extracellular] + sulfate [extracellular] ⇌ H+ [cytoplasm] + sulfate [cytoplasm]

120. spermidine transport via ABC system (SPMDabc), EC 3.6.3.31
   ATP [cytoplasm] + H2O [cytoplasm] + Spermidine [extracellular] → ADP [cytoplasm] + H+ [cytoplasm] + phosphate [cytoplasm] + Spermidine [cytoplasm]

121. stachyose transport via ABC system (import) (STYSabc)
   ATP [cytoplasm] + H2O [cytoplasm] + Stachyose [extracellular] → ADP [cytoplasm] + H+ [cytoplasm] + phosphate [cytoplasm] + Stachyose [cytoplasm]

122. succinate transport via proton symport (SUCCt2r)
   H+ [extracellular] + Succinate [extracellular] ⇌ H+ [cytoplasm] + Succinate [cytoplasm]

123. sucrose transport via PEP:Pyr PTS (SUCpts), EC 2.7.1.69
   Phosphoenolpyruvate [cytoplasm] + Sucrose [extracellular] → Pyruvate [cytoplasm] + Sucrose 6-phosphate [cytoplasm]
   Genes: FC27_RS07490 and unknown genes

124. sulfoacetate transport via ABC system (SULFACabc)
   ATP [cytoplasm] + H2O [cytoplasm] + sulfoacetate [extracellular] → ADP [cytoplasm] + H+ [cytoplasm] + phosphate [cytoplasm] + sulfoacetate [cytoplasm]
   Genes: FC27_RS09860 and (FC27_RS09850 or FC27_RS06250) and (FC27_RS06245 or FC27_RS09845)

125. taurine transport via ABC system (TAURabc), EC 3.6.3.36
   ATP [cytoplasm] + H2O [cytoplasm] + Taurine [extracellular] → ADP [cytoplasm] + H+ [cytoplasm] + phosphate [cytoplasm] + Taurine [cytoplasm]
   Genes: (FC27_RS09860 and (FC27_RS06250 or FC27_RS09850) and (FC27_RS09845 or FC27_RS06245)) or FC27_RS06240 or FC27_RS06255

126. thiamine transport via ABC system (THMabc)
   ATP [cytoplasm] + H2O [cytoplasm] + Thiamin [extracellular] → ADP [cytoplasm] + H+ [cytoplasm] + phosphate [cytoplasm] + Thiamin [cytoplasm]
   Genes: FC27_RS04300 and FC27_RS04295 and unknown gene

127. trehalose transport via PEP:Pyr PTS (TREpts), EC 2.7.1.69
   Phosphoenolpyruvate [cytoplasm] + Trehalose [extracellular] → Pyruvate [cytoplasm] + alpha,alpha-Trehalose 6-phosphate [cytoplasm]
   Genes: unknown gene and FC27_RS01885 and FC27_RS07490 and FC27_RS01885

128. L-tyrosine reversible transport via proton symport (TYRt2r)
   H+ [extracellular] + L-tyrosine [extracellular] ⇌ H+ [cytoplasm] + L-tyrosine [cytoplasm]

129. uracil transport in via proton symport (URAt2)
   H+ [extracellular] + uracil [extracellular] → H+ [cytoplasm] + uracil [cytoplasm]
   Genes: FC27_RS04590

130. L-valine reversible transport via proton symport (VALt2r)
   H+ [extracellular] + L-valine [extracellular] ⇌ H+ [cytoplasm] + L-valine [cytoplasm]
   Genes: FC27_RS07395

131. xanthine transport in via proton symport (XANt2r)
   H+ [extracellular] + Xanthine [extracellular] ⇌ H+ [cytoplasm] + Xanthine [cytoplasm]
   Genes: FC27_RS04560

132. D-Xylose Reversible Transport (XYLt)
   aldehydo-D-xylose [extracellular] ⇌ aldehydo-D-xylose [cytoplasm]
   Genes: FC27_RS01725 or FC27_RS10195

133. Major Facilitator (Mfs) Tcdb:2.A.18.6.3 (r1144)
   L-glutamate [extracellular] + Sodium [extracellular] → L-glutamate [cytoplasm] + Sodium [cytoplasm]
   Genes: FC27_RS04715

134. Y+Lat2 Utilized Transport (r1667)
   L-arginine [extracellular] + Ornithine [cytoplasm] ⇌ L-arginine [cytoplasm] + Ornithine [extracellular]
   Genes: FC27_RS02575

135. Major Facilitator(MFS) TCDB:2.A.1.14.6 (r2137)
   Chloride [extracellular] ⇌ Chloride [cytoplasm]

136. Copper transport via ABC system (Cuabc), EC 3.6.3.4
   ATP [cytoplasm] + Cu2+ [extracellular] + H2O [cytoplasm] → ADP [cytoplasm] + Cu2+ [cytoplasm] + H+ [cytoplasm] + phosphate [cytoplasm]
   Genes: FC27_RS06210 or FC27_RS08780 or FC27_RS05190 or FC27_RS06830 or FC27_RS07155 or FC27_RS07055

137. Copper export via ATPase (Cut1), EC 3.6.3, 3.6.3.4
   ATP [cytoplasm] + Cu2+ [cytoplasm] + H2O [cytoplasm] → ADP [cytoplasm] + Cu2+ [extracellular] + H+ [cytoplasm] + phosphate [cytoplasm]
   Genes: FC27_RS08780 or FC27_RS05190 or FC27_RS06210 or FC27_RS07055 or FC27_RS06830 or FC27_RS07155

138. D-ribose transport out via ABC system (RIBABCte)
   ATP [cytoplasm] + H2O [cytoplasm] + D-ribose [cytoplasm] → ADP [cytoplasm] + H+ [cytoplasm] + phosphate [cytoplasm] + D-ribose [extracellular]
   Genes: unknown genes and FC27_RS09060 and unknown gene

139. D-ribose transport via ABC system (RIBabc), EC 3.6.3.17
   ATP [cytoplasm] + H2O [cytoplasm] + D-ribose [extracellular] → ADP [cytoplasm] + H+ [cytoplasm] + phosphate [cytoplasm] + D-ribose [cytoplasm]
   Genes: FC27_RS09060 and unknown genes